Molybdopterin biosynthesis in Gluconobacter kanchanaburiensis NBRC 103587

Class: Cofactor biosynthesis. Proteins placed by automatic annotation (unreviewed entries).

Member: molybdopterin synthase (EC 2.8.1.12). Genes: moaE (GKA01_23120, A0A511B9K4)
  2 [molybdopterin-synthase sulfur-carrier protein]-C-terminal-Gly-aminoethanethioate + cyclic pyranopterin phosphate + H2O = molybdopterin + 2 [molybdopterin-synthase sulfur-carrier protein]-C-terminal Gly-Gly + 2 H(+) [RHEA:26333]
Member: molybdopterin molybdotransferase (EC 2.10.1.1). Genes: moeA (GKA01_23160, A0A511B9K8)
  adenylyl-molybdopterin + molybdate = Mo-molybdopterin + AMP + H(+) [RHEA:35047]
Member: GTP 3',8-cyclase (EC 4.1.99.22). Genes: moaA (GKA01_23150, A0A511B9L0)
  GTP + AH2 + S-adenosyl-L-methionine = (8S)-3',8-cyclo-7,8-dihydroguanosine 5'-triphosphate + 5'-deoxyadenosine + L-methionine + A + H(+) [RHEA:49576]
Member: cyclic pyranopterin monophosphate synthase (EC 4.6.1.17). Genes: moaC (GKA01_23140, A0A511BH41)
  (8S)-3',8-cyclo-7,8-dihydroguanosine 5'-triphosphate = cyclic pyranopterin phosphate + diphosphate [RHEA:49580]
